# Collecting duct acid secretion - Camelus ferus (Wild Bactrian camel)
KEGG pathway cfr04966
Organism: Camelus ferus (Wild Bactrian camel) (Eukaryotes > Animals > Mammals > Artiodactyla)
Projected from a reference pathway through KEGG orthologs, so not all of it need apply to this organism.
Class: Organismal Systems > Excretory system

Genes:
* ATP4A (102505116): LOW QUALITY PROTEIN: potassium-transporting ATPase alpha chain 1 [K01542; EC 7.2.2.19]
* ATP4B (102520241): potassium-transporting ATPase subunit beta isoform X1 [K01543; EC 7.2.2.19]
* ATP6V1A (102523779): V-type proton ATPase catalytic subunit A [K02145; EC 7.1.2.2]
* ATP6V0D1 (102505274): V-type proton ATPase subunit d 1 [K02146]
* ATP6V0D2 (102509234): LOW QUALITY PROTEIN: V-type proton ATPase subunit d 2 [K02146]
* ATP6V1B1 (102508007): V-type proton ATPase subunit B, kidney isoform isoform X1 [K02147]
* ATP6V1B2 (102519938): V-type proton ATPase subunit B, brain isoform [K02147]
* ATP6V1C2 (102511673): V-type proton ATPase subunit C 2 isoform X1 [K02148]
* ATP6V1C1 (102518889): V-type proton ATPase subunit C 1 [K02148]
* ATP6V1D (102518855): V-type proton ATPase subunit D [K02149]
* ATP6V1E1 (102510520): V-type proton ATPase subunit E 1 [K02150]
* ATP6V1E2 (106729767): V-type proton ATPase subunit E 2 [K02150]
* ATP6V1F (102522053): V-type proton ATPase subunit F [K02151]
* ATP6V1G2 (102509813): V-type proton ATPase subunit G 2 [K02152]
* ATP6V1G1 (102524190): V-type proton ATPase subunit G 1 [K02152]
* ATP6V0E2 (102506842): V-type proton ATPase subunit e 2 [K02153]
* ATP6V0A1 (102519197): V-type proton ATPase 116 kDa subunit a isoform X1 [K02154]
* ATP6V0A4 (102520369): V-type proton ATPase 116 kDa subunit a [K02154]
* TCIRG1 (102520543): V-type proton ATPase 116 kDa subunit a [K02154]
* ATP6V0A2 (102523048): V-type proton ATPase 116 kDa subunit a isoform X1 [K02154]
* ATP6V0C (102512552): V-type proton ATPase 16 kDa proteolipid subunit isoform X1 [K02155]
* SLC4A1 (102511302): band 3 anion transport protein isoform X1 [K06573]
* SLC12A7 (102510592): LOW QUALITY PROTEIN: solute carrier family 12 member 7 [K13627]
* CA2 (102512347): carbonic anhydrase 2 [K18245; EC 4.2.1.1]
